EMBL GEMs Niveispirillum irakense DSM 11586: Methylglyoxal Metabolism
Organism: Niveispirillum irakense DSM 11586
4 reactions and 3 genes.
The model file names no subsystems; reactions are grouped by the subsystem or pathway that their identifiers have in BiGG, VMH, KEGG or MetaCyc, so a group may be only a fragment of its pathway.

reaction | equation | compartment | EC | gene rule | PMID
MGSA: Methylglyoxal synthase | Dihydroxyacetone phosphate => Methylglyoxal + Phosphate | cytosol | 4.2.3.3 | none (spontaneous) | -
ALR2: Aldose reductase (methylglyoxal) | H+ + Methylglyoxal + NADPH => Acetol + NADP+ | cytosol | 1.1.1.- | WP_029011568.1 | -
LGTHL: Lactoylglutathione lyase | Reduced glutathione + Methylglyoxal => (R)-S-Lactoylglutathione | cytosol | 4.4.1.5 | WP_029013735.1 | -
GLYOX: Hydroxyacylglutathione hydrolase | H2O + (R)-S-Lactoylglutathione => Reduced glutathione + H+ + D-Lactate | cytosol | 3.1.2.6 | WP_029012408.1 | -

Genes: WP_029011568.1, WP_029012408.1, WP_029013735.1